Organism: Streptomyces chartreusis NRRL 3882. Proteins placed by automatic annotation (unreviewed entries).

Member: valine dehydrogenase (NAD(+)) (EC 1.4.1.23). Genes: vdh (SCNRRL3882_4234, A0A2N9BBP3)
  L-valine + NAD(+) + H2O = 3-methyl-2-oxobutanoate + NH4(+) + NADH + H(+) [RHEA:30763]

Pathway: L-valine degradation (amino-acid degradation) in Streptomyces chartreusis NRRL 3882.
